Folate transport and metabolism - Cryptococcus deuterogattii
KEGG pathway cdeu04981
Organism: Cryptococcus deuterogattii (Eukaryotes > Fungi > Basidiomycetes > Tremellomycetes)
Projected from a reference pathway through KEGG orthologs, so not all of it need apply to this organism.
Class: Organismal Systems > Digestive system

Genes
CNBG_1363: 5-formyltetrahydrofolate cyclo-ligase [K01934; EC 6.3.3.2]
CNBG_2078: methylenetetrahydrofolate dehydrogenase (NADP) [K00288; EC 1.5.1.5, 3.5.4.9, 6.3.4.3]
CNBG_1170: methylenetetrahydrofolate reductase [K25004; EC 1.5.1.53]
CNBG_9485: methylenetetrahydrofolate reductase [K25004; EC 1.5.1.53]
CNBG_3618: metal resistance protein ycf1 [K05665; EC 7.6.2.3]
CNBG_2020: ATP-dependent permease [K05681]
CNBG_3519: folylpolyglutamate synthase [K01930; EC 6.3.2.17]
CNBG_5605: dihydrofolate reductase [K00287; EC 1.5.1.3]
CNBG_1047: glycine hydroxymethyltransferase [K00600; EC 2.1.2.1]
CNBG_0965: thymidylate synthase [K00560; EC 2.1.1.45]
CNBG_5661: homocysteine S-methyltransferase [K00547; EC 2.1.1.10]
